# Valine, leucine and isoleucine degradation - Alistipes senegalensis
KEGG pathway asen00280
Organism: Alistipes senegalensis (Prokaryotes > Bacteria > Bacteroidota > Alistipes)
Projected from a reference pathway through KEGG orthologs, so not all of it need apply to this organism.
Only part of this genome's gene assignments is listed here.
Class: Metabolism > Amino acid metabolism

## Reactions
- L-Leucine <=> 4-Methyl-2-oxopentanoate. L-Leucine + 2-Oxoglutarate <=> 4-Methyl-2-oxopentanoate + L-Glutamate (R01090, EC 2.6.1.42). Catalysed by branched-chain amino acid aminotransferase: NQ519_06915.
- Enzyme N6-(dihydrolipoyl)lysine => Enzyme N6-(lipoyl)lysine. Enzyme N6-(dihydrolipoyl)lysine + NAD+ <=> Enzyme N6-(lipoyl)lysine + NADH + H+ (R07618, EC 1.8.1.4). Catalysed by dihydrolipoyl dehydrogenase: lpdA (NQ519_16115).
- (S)-Methylmalonyl-CoA <=> (R)-Methylmalonyl-CoA. (R)-Methylmalonyl-CoA <=> (S)-Methylmalonyl-CoA (R02765, EC 5.1.99.1). Catalysed by methylmalonyl-CoA/ethylmalonyl-CoA epimerase: mce (NQ519_14060).
- L-Valine <=> 3-Methyl-2-oxobutanoic acid. L-Valine + 2-Oxoglutarate <=> 3-Methyl-2-oxobutanoic acid + L-Glutamate (R01214, EC 2.6.1.42). Catalysed by branched-chain amino acid aminotransferase: NQ519_06915.
- L-Isoleucine <=> (S)-3-Methyl-2-oxopentanoic acid. L-Isoleucine + 2-Oxoglutarate <=> (S)-3-Methyl-2-oxopentanoic acid + L-Glutamate (R02199, EC 2.6.1.42). Catalysed by branched-chain amino acid aminotransferase: NQ519_06915.
